# Valine, leucine and isoleucine degradation - Desulfosporosinus meridiei
KEGG pathway dmi00280
Organism: Desulfosporosinus meridiei (Prokaryotes > Bacteria > Clostridia > Desulfosporosinus)
Derived from the reference map by orthology, which does not show that the pathway is active here.
Class: Metabolism > Amino acid metabolism

## Reactions
* L-Leucine <=> 4-Methyl-2-oxopentanoate. L-Leucine + 2-Oxoglutarate <=> 4-Methyl-2-oxopentanoate + L-Glutamate (R01090, EC 2.6.1.42). Catalysed by branched-chain amino acid aminotransferase: Desmer_1477, Desmer_2798.
* Enzyme N6-(dihydrolipoyl)lysine => Enzyme N6-(lipoyl)lysine. Enzyme N6-(dihydrolipoyl)lysine + NAD+ <=> Enzyme N6-(lipoyl)lysine + NADH + H+ (R07618, EC 1.8.1.4). Catalysed by dihydrolipoyl dehydrogenase: Desmer_1926, Desmer_3859.
* 3-Methylbutanoyl-CoA => 3-Methylcrotonyl-CoA. 3-Methylbutanoyl-CoA + FAD <=> 3-Methylcrotonyl-CoA + FADH2 (R04095, EC 1.3.8.7). Catalysed by acyl-CoA dehydrogenase: Desmer_0845, Desmer_4357.
* (R)-Methylmalonyl-CoA <=> Succinyl-CoA (R00833, EC 5.4.99.2). Catalysed by methylmalonyl-CoA mutase, N-terminal domain: Desmer_1920; methylmalonyl-CoA mutase, C-terminal domain: Desmer_1921.
* (S)-2-Methylbutanoyl-CoA => 2-Methylbut-2-enoyl-CoA. (S)-2-Methylbutanoyl-CoA + Acceptor <=> 2-Methylbut-2-enoyl-CoA + Reduced acceptor (R03172, EC 1.3.8.1, 1.3.8.7). Catalysed by butyryl-CoA dehydrogenase: Desmer_1796, Desmer_3026; acyl-CoA dehydrogenase: Desmer_0845, Desmer_4357.
* 2-Methylacetoacetyl-CoA => Propanoyl-CoA + Acetyl-CoA. Propanoyl-CoA + Acetyl-CoA <=> CoA + 2-Methylacetoacetyl-CoA (R00927, EC 2.3.1.16). Catalysed by acetyl-CoA acyltransferase: Desmer_0875, Desmer_1517, Desmer_3069.
* Acetyl-CoA <=> Acetoacetyl-CoA. 2 Acetyl-CoA <=> CoA + Acetoacetyl-CoA (R00238, EC 2.3.1.16, 2.3.1.9). Catalysed by acetyl-CoA C-acetyltransferase: Desmer_0860, Desmer_3025, Desmer_3226; acetyl-CoA acyltransferase: Desmer_0875, Desmer_1517, Desmer_3069.
* 2-Methylpropanoyl-CoA => 2-Methylprop-2-enoyl-CoA. 2-Methylpropanoyl-CoA + Acceptor <=> 2-Methylprop-2-enoyl-CoA + Reduced acceptor (R02661, EC 1.3.8.1, 1.3.8.7). Catalysed by butyryl-CoA dehydrogenase: Desmer_1796, Desmer_3026; acyl-CoA dehydrogenase: Desmer_0845, Desmer_4357.
* L-Valine <=> 3-Methyl-2-oxobutanoic acid. L-Valine + 2-Oxoglutarate <=> 3-Methyl-2-oxobutanoic acid + L-Glutamate (R01214, EC 2.6.1.42). Catalysed by branched-chain amino acid aminotransferase: Desmer_1477, Desmer_2798.
* L-Isoleucine <=> (S)-3-Methyl-2-oxopentanoic acid. L-Isoleucine + 2-Oxoglutarate <=> (S)-3-Methyl-2-oxopentanoic acid + L-Glutamate (R02199, EC 2.6.1.42). Catalysed by branched-chain amino acid aminotransferase: Desmer_1477, Desmer_2798.
